Organism: Tripterygium wilfordii
Source: MapMan bin assignment (PLAZA 5.0)

Component KAE1 (1):
TWI34G1872

Component BUD32 (1):
TWI39G0629

Component CGI121 (1):
TWI79G0152

Component PCC1 (2):
TWI14G0402, TWI39G0647

MapMan bin: RNA processing > RNA modification > N6-threonylcarbamoylation > KEOPS/EKC threonylcarbamoyl-AMP synthase complex
Identifier: 16.5.2.2
Parent bin: RNA processing > RNA modification > N6-threonylcarbamoylation
Child terms with annotated genes: RNA processing > RNA modification > N6-threonylcarbamoylation > KEOPS/EKC threonylcarbamoyl-AMP synthase complex > component KAE1 (1); RNA processing > RNA modification > N6-threonylcarbamoylation > KEOPS/EKC threonylcarbamoyl-AMP synthase complex > component BUD32 (1); RNA processing > RNA modification > N6-threonylcarbamoylation > KEOPS/EKC threonylcarbamoyl-AMP synthase complex > component CGI121 (1); RNA processing > RNA modification > N6-threonylcarbamoylation > KEOPS/EKC threonylcarbamoyl-AMP synthase complex > component PCC1 (2)
